Dopaminergic synapse - Saimiri boliviensis boliviensis (Bolivian squirrel monkey)
KEGG pathway sbq04728
Organism: Saimiri boliviensis boliviensis (Bolivian squirrel monkey) (Eukaryotes > Animals > Mammals > Primates)
The steps and any description are KEGG's general ones. This genome's genes are matched to them by orthology.
Class: Organismal Systems > Nervous system

[Interactions and regulation (reference wiring, genes placed by orthology)]
  Dopamine activates DRD2, DRD1, DRD5 and DRD3.
  DRD2 indirectly inhibits TH.
  DRD5 activates GNAQ and GNAS/GNAL/104652116 [GNAS].
  GNAS/GNAL/104652116 [GNAS] activates ADCY5.
  ADCY5 activates 3',5'-Cyclic AMP.
  3',5'-Cyclic AMP activates PRKACA group (PRKACA, PRKACG, PRKACB, 101034152 [PKA]).
  PRKACA group activates CREB1 group (CREB1, ATF2, ATF4, CREB3L3, CREB3L4, CREB3L2, CREB3L1, CREB3, CREB5, ATF6B), PPP1R1B, CACNA1C/CACNA1D, GRIN2A/GRIN2B and GRIA1 group (GRIA1, GRIA2, GRIA3, GRIA4) by phosphorylation.
  PRKACA group indirectly activates MAPK14 group (MAPK14, MAPK12, MAPK13, MAPK11, MAPK9, MAPK8, MAPK10).
  PRKACA group inhibits SCN1A by phosphorylation.
  MAPK14 group activates FOS.
  PPP1R1B inhibits PPP1CB group (PPP1CB, PPP1CA, PPP1CC, 101030626 [PPP1C]).
  PPP1CB group inhibits CACNA1C/CACNA1D, GRIN2A/GRIN2B and GRIA1 group by dephosphorylation.
  GNAQ activates PLCB3 group (PLCB3, PLCB4, PLCB1, PLCB2).
  PLCB3 group activates D-myo-Inositol 1,4,5-trisphosphate and Diacylglycerol.
  D-myo-Inositol 1,4,5-trisphosphate activates ITPR1/ITPR2/ITPR3.
  Diacylglycerol activates PRKCA/PRKCB/PRKCG.
  PRKCA/PRKCB/PRKCG activates FOS.
  DRD1 activates GNAQ and GNAS/GNAL/104652116 [GNAS].
  DRD1 binds CALY.
  DRD2 activates SLC6A3.
  DRD2 activates GNAI3 group (GNAI3, GNAI2, GNAI1, GNAO1, GNB1, GNB2, GNB3, GNB4, GNB5, GNG2, GNG4, GNG5, GNG7, GNG11, GNG12, GNGT1, 101051683 [GNG12]) and the complex of ARRB2/ARRB1 + PPP2CA group (PPP2CA, PPP2CB, PPP2R1B, PPP2R1A, PPP2R2C, PPP2R2D, PPP2R2B, PPP2R2A, PPP2R3A, PPP2R3C, PPP2R5A, PPP2R5B, PPP2R5D, PPP2R5E, PPP2R5C, 101047249 [PPP2R3]).
  GNAI3 group activates KCNJ3 group (KCNJ3, KCNJ6, KCNJ9, KCNJ5) and PLCB3 group.
  GNAI3 group inhibits CACNA1A/CACNA1B, SCN1A and ADCY5.
  DRD3 activates GNAI3 group.
  Calcium cation activates CALM3 group (CALM3, CALML4, CALML3, CALML5, CALML6, CALM2, CALM1, 101031785 [CALM]), PRKCA/PRKCB/PRKCG and CREB1 group.
  CALM3 group activates PPP3CB/PPP3CA/PPP3CC and CAMK2G group (CAMK2G, CAMK2D, CAMK2A, CAMK2B, 101041781 [CAMK2]).
  PPP3CB/PPP3CA/PPP3CC inhibits PPP1R1B and CACNA1C/CACNA1D by dephosphorylation.
  PPP2CA group inhibits AKT1/AKT2/AKT3 by dephosphorylation.
  AKT1/AKT2/AKT3 inhibits GSK3A/GSK3B by phosphorylation.
  GSK3A/GSK3B indirectly inhibits GRIN2A/GRIN2B and the complex of KIF5A/KIF5B/KIF5C + GRIA1 group.
  GSK3A/GSK3B indirectly activates the complex of CLOCK + ARNTL.

[Genes]
  MAOB (101027505): monoamine oxidase [K00274; EC 1.4.3.4]
  101040195: monoamine oxidase [K00274; EC 1.4.3.4]
  TH (101037795): tyrosine 3-monooxygenase [K00501; EC 1.14.16.2]
  COMT (101035559): catechol O-methyltransferase isoform X1 [K00545; EC 2.1.1.6]
  104650650: transmembrane O-methyltransferase [K00545; EC 2.1.1.6]
  DDC (101040684): aromatic-L-amino-acid decarboxylase [K01593; EC 4.1.1.28, 4.1.1.105]
  CALM3 (101029957): calmodulin [K02183]
  101031785: calmodulin-alpha-like [K02183]
  CALML4 (101036413): LOW QUALITY PROTEIN: calmodulin-like protein 4 [K02183]
  CALML3 (101039332): calmodulin-like protein 3 [K02183]
  CALML5 (101039863): calmodulin-like protein 5 [K02183]
  CALML6 (101041174): calmodulin-like protein 6 isoform X2 [K02183]
  CALM2 (101047982): calmodulin [K02183]
  CALM1 (101049022): LOW QUALITY PROTEIN: calmodulin [K02183]
  CLOCK (101035173): circadian locomoter output cycles protein kaput isoform X1 [K02223; EC 2.3.1.48]
  ARNTL (101031396): aryl hydrocarbon receptor nuclear translocator-like protein 1 isoform X1 [K02296]
  PRKCA (101046010): protein kinase C alpha type isoform X1 [K02677; EC 2.7.11.13]
  GSK3B (101051107): glycogen synthase kinase-3 beta isoform X2 [K03083; EC 2.7.11.26]
  PPP2R1B (101033118): serine/threonine-protein phosphatase 2A 65 kDa regulatory subunit A beta isoform isoform X1 [K03456]
  PPP2R1A (101034311): serine/threonine-protein phosphatase 2A 65 kDa regulatory subunit A alpha isoform [K03456]
  DRD1 (101036344): D(1A) dopamine receptor [K04144]
  DRD2 (101049546): dopamine receptor D2 [K04145]
  DRD3 (101037836): dopamine receptor D3 [K04146]
  CACNA1A (101046396): voltage-dependent P/Q-type calcium channel subunit alpha-1A [K04344]
  101034152: cAMP-dependent protein kinase catalytic subunit gamma-like [K04345; EC 2.7.11.11]
  PRKACA (101036705): cAMP-dependent protein kinase catalytic subunit alpha isoform X1 [K04345; EC 2.7.11.11]
  PRKACG (101043989): cAMP-dependent protein kinase catalytic subunit gamma isoform X1 [K04345; EC 2.7.11.11]
  PRKACB (101047300): cAMP-dependent protein kinase catalytic subunit beta isoform X1 [K04345; EC 2.7.11.11]
  GNG12 (101046368): guanine nucleotide-binding protein G(I)/G(S)/G(O) subunit gamma-12 [K04347]
  101051683: guanine nucleotide-binding protein G(I)/G(S)/G(O) subunit gamma-12 [K04347]
  PPP3CB (101032266): serine/threonine-protein phosphatase 2B catalytic subunit beta isoform isoform X1 [K04348; EC 3.1.3.16]
  PPP3CA (101035788): serine/threonine-protein phosphatase 2B catalytic subunit alpha isoform isoform X1 [K04348; EC 3.1.3.16]
  PPP3CC (101045514): serine/threonine-protein phosphatase 2B catalytic subunit gamma isoform isoform X4 [K04348; EC 3.1.3.16]
  PPP2R2C (101031700): protein phosphatase 2, regulatory subunit B, gamma [K04354]
  PPP2R2D (101038903): serine/threonine-protein phosphatase 2A 55 kDa regulatory subunit B delta isoform isoform X1 [K04354]
  PPP2R2B (101052911): LOW QUALITY PROTEIN: serine/threonine-protein phosphatase 2A 55 kDa regulatory subunit B beta isoform [K04354]
  PPP2R2A (101054317): serine/threonine-protein phosphatase 2A 55 kDa regulatory subunit B alpha isoform isoform X1 [K04354]
  ATF4 (101034435): cyclic AMP-dependent transcription factor ATF-4 [K04374]
  FOS (101046701): proto-oncogene c-Fos [K04379]
  PPP2CA (101028752): serine/threonine-protein phosphatase 2A catalytic subunit alpha isoform [K04382; EC 3.1.3.16]
  PPP2CB (101037428): serine/threonine-protein phosphatase 2A catalytic subunit beta isoform [K04382; EC 3.1.3.16]
  ARRB2 (101037722): beta-arrestin-2 isoform X1 [K04439]
  ARRB1 (101046584): beta-arrestin-1 isoform X1 [K04439]
  MAPK9 (101027742): mitogen-activated protein kinase 9 isoform X4 [K04440; EC 2.7.11.24]
  MAPK8 (101039160): mitogen-activated protein kinase 8 isoform X1 [K04440; EC 2.7.11.24]
  MAPK10 (101048066): mitogen-activated protein kinase 10 isoform X1 [K04440; EC 2.7.11.24]
  MAPK14 (101037444): mitogen-activated protein kinase 14 isoform X1 [K04441; EC 2.7.11.24]
  MAPK12 (101040899): mitogen-activated protein kinase 12 isoform X1 [K04441; EC 2.7.11.24]
  MAPK13 (101044137): mitogen-activated protein kinase 13 [K04441; EC 2.7.11.24]
  MAPK11 (101052690): mitogen-activated protein kinase 11 [K04441; EC 2.7.11.24]
  ATF2 (101035834): cyclic AMP-dependent transcription factor ATF-2 isoform X1 [K04450]
  AKT1 (101034861): RAC-alpha serine/threonine-protein kinase [K04456; EC 2.7.11.1]
  AKT2 (101040766): RAC-beta serine/threonine-protein kinase isoform X1 [K04456; EC 2.7.11.1]
  AKT3 (101045714): RAC-gamma serine/threonine-protein kinase isoform X1 [K04456; EC 2.7.11.1]
  CAMK2G (101031635): calcium/calmodulin-dependent protein kinase type II subunit gamma [K04515; EC 2.7.11.17]
  CAMK2D (101038342): calcium/calmodulin-dependent protein kinase type II subunit delta isoform X10 [K04515; EC 2.7.11.17]
  CAMK2A (101041452): calcium/calmodulin-dependent protein kinase type II subunit alpha isoform X1 [K04515; EC 2.7.11.17]
  101041781: LOW QUALITY PROTEIN: calcium/calmodulin-dependent protein kinase type II delta chain-like [K04515; EC 2.7.11.17]
  CAMK2B (101052251): calcium/calmodulin-dependent protein kinase type II subunit beta [K04515; EC 2.7.11.17]
  GNAO1 (101049046): guanine nucleotide-binding protein G(o) subunit alpha isoform X1 [K04534]
  GNB1 (101041488): guanine nucleotide-binding protein G(I)/G(S)/G(T) subunit beta-1 [K04536]
  GNB2 (101050677): guanine nucleotide-binding protein G(I)/G(S)/G(T) subunit beta-2 [K04537]
  GNB4 (101030409): guanine nucleotide-binding protein subunit beta-4 isoform X1 [K04538]
  GNB5 (101038619): guanine nucleotide-binding protein subunit beta-5 [K04539]
  GNG4 (101030348): guanine nucleotide-binding protein G(I)/G(S)/G(O) subunit gamma-4 [K04541]
  GNG5 (101037908): guanine nucleotide-binding protein G(I)/G(S)/G(O) subunit gamma-5 [K04542]
  GNG7 (101030524): guanine nucleotide-binding protein G(I)/G(S)/G(O) subunit gamma-7 [K04543]
  GNG11 (101044875): guanine nucleotide-binding protein G(I)/G(S)/G(O) subunit gamma-11 [K04546]
  GNGT1 (101044114): guanine nucleotide-binding protein G(T) subunit gamma-T1 [K04548]
  GNAI3 (101032105): guanine nucleotide-binding protein G(k) subunit alpha [K04630]
  GNAI2 (101041681): guanine nucleotide-binding protein G(i) subunit alpha-2 isoform X1 [K04630]
  GNAI1 (101042629): guanine nucleotide-binding protein G(i) subunit alpha-1 [K04630]
  GNAS (101043452): guanine nucleotide-binding protein G(s) subunit alpha isoforms XLas isoform X1 [K04632]
  104652116: neuroendocrine secretory protein 55 [K04632]
  GNAL (101050072): guanine nucleotide-binding protein G(olf) subunit alpha isoform X2 [K04633]
  GNAQ (101051855): guanine nucleotide-binding protein G(q) subunit alpha [K04634]
  SCN1A (101035409): sodium channel protein type 1 subunit alpha isoform X1 [K04833]
  CACNA1B (101049976): voltage-dependent N-type calcium channel subunit alpha-1B [K04849]
  CACNA1C (101040048): voltage-dependent L-type calcium channel subunit alpha-1C isoform X1 [K04850]
  CACNA1D (101043152): voltage-dependent L-type calcium channel subunit alpha-1D isoform X1 [K04851]
  ITPR1 (101029556): inositol 1,4,5-trisphosphate receptor type 1 isoform X1 [K04958]
  ITPR2 (101049881): inositol 1,4,5-trisphosphate receptor type 2 [K04959]
  ITPR3 (101048916): inositol 1,4,5-trisphosphate receptor type 3 [K04960]
  KCNJ3 (101029304): G protein-activated inward rectifier potassium channel 1 [K04997]
  KCNJ5 (101034486): G protein-activated inward rectifier potassium channel 4 [K04999]
  KCNJ6 (101048844): G protein-activated inward rectifier potassium channel 2 [K05000]
  KCNJ9 (101031726): G protein-activated inward rectifier potassium channel 3 [K05002]
  SLC6A3 (101032424): sodium-dependent dopamine transporter [K05036]
  GRIA1 (101028413): glutamate receptor 1 isoform X2 [K05197]
  GRIA2 (101037380): glutamate receptor 2 isoform X1 [K05198]
  GRIA3 (101030124): glutamate receptor 3 isoform X2 [K05199]
  GRIA4 (101047430): glutamate receptor 4 isoform X1 [K05200]
  GRIN2A (101030380): glutamate receptor ionotropic, NMDA 2A isoform X1 [K05209]
  GRIN2B (101036659): glutamate receptor ionotropic, NMDA 2B [K05210]
  DRD5 (101041026): D(1B) dopamine receptor [K05840]
  PLCB3 (101029401): 1-phosphatidylinositol 4,5-bisphosphate phosphodiesterase beta-3 [K05858; EC 3.1.4.11]
  PLCB4 (101046851): 1-phosphatidylinositol 4,5-bisphosphate phosphodiesterase beta-4 isoform X3 [K05858; EC 3.1.4.11]
  PLCB1 (101047168): 1-phosphatidylinositol 4,5-bisphosphate phosphodiesterase beta-1 isoform X2 [K05858; EC 3.1.4.11]
  PLCB2 (101052271): 1-phosphatidylinositol 4,5-bisphosphate phosphodiesterase beta-2 isoform X1 [K05858; EC 3.1.4.11]
  CREB1 (101034085): cyclic AMP-responsive element-binding protein 1 isoform X1 [K05870]
  101030626: serine/threonine-protein phosphatase PP1-alpha catalytic subunit [K06269; EC 3.1.3.16]
  PPP1CB (101048398): serine/threonine-protein phosphatase PP1-beta catalytic subunit [K06269; EC 3.1.3.16]
  PPP1CA (101048497): serine/threonine-protein phosphatase PP1-alpha catalytic subunit [K06269; EC 3.1.3.16]
  PPP1CC (101050671): serine/threonine-protein phosphatase PP1-gamma catalytic subunit [K06269; EC 3.1.3.16]
  GNB3 (101030203): guanine nucleotide-binding protein G(I)/G(S)/G(T) subunit beta-3 [K07825]
  GNG2 (101041345): guanine nucleotide-binding protein G(I)/G(S)/G(O) subunit gamma-2 [K07826]
  ADCY5 (101049747): adenylate cyclase type 5 isoform X1 [K08045; EC 4.6.1.1]
  SLC18A2 (101044005): synaptic vesicular amine transporter [K08155]
  SLC18A1 (101050367): chromaffin granule amine transporter isoform X1 [K08155]
  GSK3A (101045033): glycogen synthase kinase-3 alpha [K08822; EC 2.7.11.26]
  CREB5 (101054090): cyclic AMP-responsive element-binding protein 5 isoform X1 [K09047]
  CREB3L3 (101036473): cyclic AMP-responsive element-binding protein 3-like protein 3 isoform X1 [K09048]
  CREB3L4 (101041199): cyclic AMP-responsive element-binding protein 3-like protein 4 isoform X4 [K09048]
  CREB3L2 (101042795): cyclic AMP-responsive element-binding protein 3-like protein 2 isoform X1 [K09048]
  CREB3L1 (101044974): cyclic AMP-responsive element-binding protein 3-like protein 1 [K09048]
  CREB3 (101052885): cyclic AMP-responsive element-binding protein 3 [K09048]
  ATF6B (101047355): LOW QUALITY PROTEIN: cyclic AMP-dependent transcription factor ATF-6 beta [K09049]
  KIF5A (101034824): kinesin heavy chain isoform 5A [K10396; EC 5.6.1.3]
  KIF5B (101042531): kinesin-1 heavy chain [K10396; EC 5.6.1.3]
  KIF5C (101054225): kinesin heavy chain isoform 5C [K10396; EC 5.6.1.3]
  PPP2R3A (101043125): serine/threonine-protein phosphatase 2A regulatory subunit B'' subunit alpha isoform X1 [K11583]
  101047249: uncharacterized protein LOC101047249 [K11583]
  PPP2R3C (101049552): serine/threonine-protein phosphatase 2A regulatory subunit B'' subunit gamma isoform X1 [K11583]
  PPP2R5A (101028072): serine/threonine-protein phosphatase 2A 56 kDa regulatory subunit alpha isoform [K11584]
  PPP2R5B (101028554): serine/threonine-protein phosphatase 2A 56 kDa regulatory subunit beta isoform [K11584]
  PPP2R5D (101028563): serine/threonine-protein phosphatase 2A 56 kDa regulatory subunit delta isoform [K11584]
  PPP2R5E (101049860): serine/threonine-protein phosphatase 2A 56 kDa regulatory subunit epsilon isoform isoform X1 [K11584]
  PPP2R5C (101050938): serine/threonine-protein phosphatase 2A 56 kDa regulatory subunit gamma isoform isoform X1 [K11584]
  CALY (101048281): neuron-specific vesicular protein calcyon [K15493]
  PPP1R1B (101045665): protein phosphatase 1 regulatory subunit 1B [K15494]
  PRKCB (101039384): protein kinase C beta type isoform X1 [K19662; EC 2.7.11.13]
  PRKCG (101032613): protein kinase C gamma type [K19663; EC 2.7.11.13]
